L-leucine biosynthesis in [Emmonsia] crescens

Class: Amino-acid biosynthesis. Proteins placed by automatic annotation (unreviewed entries).

Sub-pathway: L-leucine from 3-methyl-2-oxobutanoate
Step 2 of 4: 3-isopropylmalate dehydratase (EC 4.2.1.33). Genes: GX50_01270 (A0A2B7ZQK4)
  (2R,3S)-3-isopropylmalate = (2S)-2-isopropylmalate [RHEA:32287]
Step 3 of 4: 3-isopropylmalate dehydrogenase (EC 1.1.1.85). Genes: GX50_05057 (A0A2B7ZG63), GX50_04039 (A0A2B7ZJE9)
  (2R,3S)-3-isopropylmalate + NAD(+) = 4-methyl-2-oxopentanoate + CO2 + NADH [RHEA:32271]
